# Phenylalanine metabolism - Methanocaldococcus vulcanius
KEGG pathway mvu00360
Organism: Methanocaldococcus vulcanius (Prokaryotes > Archaea > Methanobacteriota > Methanocaldococcus)
Projected from a reference pathway through KEGG orthologs, so not all of it need apply to this organism.
Class: Metabolism > Amino acid metabolism

[Reactions]
Phenylpyruvate <=> L-Phenylalanine. L-Phenylalanine + 2-Oxoglutarate <=> Phenylpyruvate + L-Glutamate (R00694, EC 2.6.1.1, 2.6.1.9). Catalysed by aspartate aminotransferase: Metvu_0670; histidinol-phosphate aminotransferase: Metvu_0964.
